One subsystem of EMBL GEMs Curvibacter lanceolatus ATCC 14669, a genome-scale metabolic model of Curvibacter lanceolatus ATCC 14669: 11 reactions and 17 genes.
The model file names no subsystems; reactions are grouped by the subsystem or pathway that their identifiers have in BiGG, VMH, KEGG or MetaCyc, so a group may be only a fragment of its pathway.

- L-Alanine <=> D-Alanine in the cytosol. Alanine racemase (EC 5.1.1.1), encoded by WP_031254396.1.
- D-Alanine + Flavin adenine dinucleotide oxidized + H2O => Flavin adenine dinucleotide reduced + Ammonium + Pyruvate in the cytosol. D-Amino acid dehydrogenase (EC 1.4.99.1), encoded by WP_019573648.1.
- 2-Oxoglutarate + L-Alanine <=> L-Glutamate + Pyruvate in the cytosol. L-alanine transaminase (EC 2.6.1.2), encoded by WP_019574377.1 or WP_019574981.1 or WP_019577582.1 or WP_031254145.1.
- 2-Oxoglutarate + L-Aspartate <=> L-Glutamate + Oxaloacetate in the cytosol. Aspartate transaminase (EC 2.6.1.1), encoded by WP_019574377.1 or WP_019574981.1 or WP_019575162.1 or WP_019576834.1 or WP_019577325.1 or WP_019577582.1.
- L-Alanine + Oxaloacetate <=> L-Aspartate + Pyruvate in the cytosol. E L-alanine-alpha-keto acid aminotransferase (EC 2.6.1.12), encoded by WP_031255465.1.
- L-Aspartate + ATP + L-Glutamine + H2O => AMP + L-Asparagine + L-Glutamate + H+ + Diphosphate in the cytosol. Asparagine synthase (glutamine-hydrolysing) (EC 6.3.5.4), encoded by WP_031255528.1 or WP_043426273.1 or WP_043426643.1.
- L-Asparagine + H2O => L-Aspartate + Ammonium in the cytosol. L-asparaginase (EC 3.5.1.38), encoded by WP_019573479.1 or WP_019575742.1.
- L-Aspartate + ATP + Ammonium => AMP + L-Asparagine + H+ + Diphosphate in the cytosol. Asparagine synthetase (EC 6.3.1.1), encoded by WP_019573479.1.
- L-Aspartate + H2O + O2 => Hydrogen peroxide + Ammonium + Oxaloacetate in the cytosol. L-aspartate oxidase (EC 1.4.3.2), encoded by WP_031254571.1.
- 4-Phospho-L-aspartate + H+ + Nicotinamide adenine dinucleotide phosphate - reduced => L-Aspartate 4-semialdehyde + Nicotinamide adenine dinucleotide phosphate + Phosphate in the cytosol. Aspartate semialdehyde dehydrogenase  irreversible (EC 1.2.1.11), encoded by WP_031255030.1.
- L-Asparagine + H2O => L-Aspartate + Ammonium in the periplasm. L-asparaginase (EC 3.5.1.38), encoded by WP_019573479.1.

Genes: WP_031254396.1, WP_019574377.1, WP_019574981.1, WP_019577582.1, WP_031254145.1, WP_031255030.1, WP_019573479.1, WP_019575742.1, WP_031255528.1, WP_043426273.1, WP_043426643.1, WP_031254571.1, WP_019575162.1, WP_019576834.1, WP_019577325.1, WP_031255465.1, WP_019573648.1

Subsystem: Alanine and Aspartate Metabolism